Galactose metabolism in Mycolicibacterium rutilum

Class: Carbohydrate metabolism. Proteins placed by automatic annotation (unreviewed entries).

Member: UDP-glucose--hexose-1-phosphate uridylyltransferase (EC 2.7.7.12). Genes: SAMN04489835_5642 (A0A1H6M0W8)
  alpha-D-galactose 1-phosphate + UDP-alpha-D-glucose = alpha-D-glucose 1-phosphate + UDP-alpha-D-galactose [RHEA:13989]
Member: UDP-glucose 4-epimerase (EC 5.1.3.2). Genes: SAMN04489835_1950 (A0A1H6JEC3)
  UDP-alpha-D-glucose = UDP-alpha-D-galactose [RHEA:22168]
